Pathway: Arginine and proline metabolism - Pseudochaenichthys georgianus (South Georgia icefish)
KEGG pathway pgeo00330
Organism: Pseudochaenichthys georgianus (South Georgia icefish) (Eukaryotes > Animals > Fishes > other Teleostei)
Derived from the reference map by orthology, which does not show that the pathway is active here.
Class: Metabolism > Amino acid metabolism

[Proline metabolism (module M00972, complete in this genome)]
1) L-Ornithine <=> L-Glutamate 5-semialdehyde. L-Ornithine + 2-Oxoglutarate <=> L-Glutamate 5-semialdehyde + L-Glutamate (R00667, EC 2.6.1.13). Catalysed by ornithine--oxo-acid transaminase: 117464752, oat (117464764).
2) L-Glutamate 5-semialdehyde <=> (S)-1-Pyrroline-5-carboxylate. L-Glutamate 5-semialdehyde <=> (S)-1-Pyrroline-5-carboxylate + H2O (R03314). Non-enzymatic.
3) (S)-1-Pyrroline-5-carboxylate <=> L-Proline. L-Proline + NAD+ <=> (S)-1-Pyrroline-5-carboxylate + NADH + H+ (R01248, EC 1.5.1.2). Catalysed by pyrroline-5-carboxylate reductase: pycr3 (117445369), pycr1a (117451026), 117458890, 117458999. Alternatively: L-Proline + NADP+ <=> (S)-1-Pyrroline-5-carboxylate + NADPH + H+ (R01251, EC 1.5.1.2). Catalysed by pyrroline-5-carboxylate reductase: pycr3, pycr1a, 117458890, 117458999.
4) L-Proline => (S)-1-Pyrroline-5-carboxylate. L-Proline + Quinone <=> (S)-1-Pyrroline-5-carboxylate + Hydroquinone (R01253, EC 1.5.5.2). Catalysed by proline dehydrogenase: prodha (117456064).

[Creatine pathway (module M00047, complete in this genome)]
1) L-Arginine <=> Guanidinoacetate. L-Arginine + Glycine <=> L-Ornithine + Guanidinoacetate (R00565, EC 2.1.4.1). Catalysed by glycine amidinotransferase: gatm (117464362).
2) Guanidinoacetate => Creatine. S-Adenosyl-L-methionine + Guanidinoacetate <=> S-Adenosyl-L-homocysteine + Creatine (R01883, EC 2.1.1.2). Catalysed by guanidinoacetate N-methyltransferase: gamt (117445698).
3) Creatine => Phosphocreatine. ATP + Creatine <=> ADP + Phosphocreatine (R01881, EC 2.7.3.2). Catalysed by creatine kinase: 117448550, 117450016, 117452525, ckmt2a (117456151), ckba (117467578); creatine kinase M-type: ckmb (117457291), ckma (117458254).
4) Phosphocreatine => Creatinine. Phosphocreatine <=> Creatinine + Orthophosphate (R07420). Non-enzymatic.

[Proline biosynthesis, glutamate => proline (module M00015, complete in this genome)]
1) L-Glutamate => L-Glutamyl 5-phosphate. ATP + L-Glutamate <=> ADP + L-Glutamyl 5-phosphate (R00239, EC 2.7.2.11). Catalysed by delta-1-pyrroline-5-carboxylate synthetase: 117460014, aldh18a1 (117464940).
2) L-Glutamyl 5-phosphate => L-Glutamate 5-semialdehyde. L-Glutamate 5-semialdehyde + Orthophosphate + NADP+ <=> L-Glutamyl 5-phosphate + NADPH + H+ (R03313, EC 1.2.1.41). Catalysed by delta-1-pyrroline-5-carboxylate synthetase: 117460014, aldh18a1.
3) L-Glutamate 5-semialdehyde <=> (S)-1-Pyrroline-5-carboxylate. L-Glutamate 5-semialdehyde <=> (S)-1-Pyrroline-5-carboxylate + H2O (R03314). Non-enzymatic.
4) (S)-1-Pyrroline-5-carboxylate <=> L-Proline. Reaction R01251 (pycr3, pycr1a, 117458890, 117458999), as in step 3 of module M00972.

[Polyamine biosynthesis, arginine => ornithine => putrescine (module M00134, complete in this genome)]
1) L-Arginine => L-Ornithine. L-Arginine + H2O <=> L-Ornithine + Urea (R00551, EC 3.5.3.1). Catalysed by arginase: arg2 (117442588).
2) L-Ornithine => Putrescine. L-Ornithine <=> Putrescine + CO2 (R00670, EC 4.1.1.17). Catalysed by ornithine decarboxylase: odc1 (117467810).

[Polyamine biosynthesis, arginine => agmatine => putrescine => spermidine (module M00133, partly present)]
1) L-Arginine => Agmatine. Reaction R00566. No gene is listed for this step.
2) Agmatine => Putrescine. Reaction R01157. No gene is listed for this step.
3) New starting compound: S-Adenosyl-L-methionine => S-Adenosylmethioninamine. S-Adenosyl-L-methionine + H+ <=> S-Adenosylmethioninamine + CO2 (R00178, EC 4.1.1.50). Catalysed by S-adenosylmethionine decarboxylase: amd1 (117439774).
4) S-Adenosylmethioninamine + Putrescine => Spermidine. S-Adenosylmethioninamine + Putrescine <=> 5'-Methylthioadenosine + Spermidine (R01920, EC 2.5.1.16). Catalysed by spermidine synthase: srm (117449400).

[GABA biosynthesis, eukaryotes, putrescine => GABA (module M00135, partly present)]
1) Putrescine => N-Acetylputrescine. Reaction R01156. No gene is listed for this step.
2) N-Acetylputrescine => N4-Acetylaminobutanal. N-Acetylputrescine + H2O + Oxygen <=> N4-Acetylaminobutanal + Ammonia + Hydrogen peroxide (R04025, EC 1.4.3.4). Catalysed by monoamine oxidase: maoa (117442304), 117456532.
3) N4-Acetylaminobutanal => 4-Acetamidobutanoate. N4-Acetylaminobutanal + NAD+ + H2O <=> 4-Acetamidobutanoate + NADH + H+ (R05050, EC 1.2.1.3). Catalysed by aldehyde dehydrogenase (NAD+): aldh16a1 (117440626), 117456943, 117457113, aldh3a2b (117459087), 117460601; aldehyde dehydrogenase family 9 member A1: 117445033, aldh9a1b (117462240); aldehyde dehydrogenase family 7 member A1: 117445293, 117445447.
4) 4-Acetamidobutanoate => 4-Aminobutanoate. Reaction R01987. No gene is listed for this step.

[Further reactions]
  L-Arginine => N(omega)-Hydroxyarginine. L-Arginine + Oxygen + NADPH + H+ <=> N(omega)-Hydroxyarginine + NADP+ + H2O (R00558, EC 1.14.13.39). Catalysed by nitric-oxide synthase, brain: nos1 (117452369).
  N(omega)-Hydroxyarginine => Nitric oxide. NADPH + 2 N(omega)-Hydroxyarginine + 2 Oxygen + H+ <=> NADP+ + 2 Nitric oxide + 2 L-Citrulline + 2 H2O (R00111, EC 1.14.13.39). Catalysed by nitric-oxide synthase, brain: nos1.
  4-Guanidinobutanoate <=> 4-Aminobutanoate. 4-Guanidinobutanoate + H2O <=> 4-Aminobutanoate + Urea (R01990, EC 3.5.3.7). Catalysed by taurocyamine/4-guanidinobutanoate/3-guanidinopropanoate hydrolase: 117440992, 117440993.
  4-Aminobutanoate => 4-Guanidinobutanoate. L-Arginine + 4-Aminobutanoate <=> L-Ornithine + 4-Guanidinobutanoate (R01989, EC 2.1.4.1). Catalysed by glycine amidinotransferase: gatm.
  4-Aminobutanoate => Homocarnosine. Homocarnosine + H2O <=> 4-Aminobutanoate + L-Histidine (R01992, EC 3.4.13.18). Catalysed by cytosolic nonspecific dipeptidase: cndp2 (117455138).
  Putrescine => 4-Aminobutyraldehyde. Putrescine + Oxygen + H2O <=> 4-Aminobutyraldehyde + Ammonia + Hydrogen peroxide (R01151, EC 1.4.3.22). Catalysed by diamine oxidase: aoc1 (117465520).
  4-Aminobutyraldehyde => 4-Aminobutanoate. 4-Aminobutyraldehyde + NADP+ + H2O <=> 4-Aminobutanoate + NADPH + H+ (R01986, EC 1.2.1.3). Catalysed by aldehyde dehydrogenase (NAD+): aldh16a1, 117456943, 117457113, aldh3a2b, 117460601; aldehyde dehydrogenase family 9 member A1: 117445033, aldh9a1b; aldehyde dehydrogenase family 7 member A1: 117445293, 117445447.
  4-Aminobutyraldehyde => 4-Aminobutanoate. 4-Aminobutyraldehyde + NAD+ + H2O <=> 4-Aminobutanoate + NADH + H+ (R02549, EC 1.2.1.3). Catalysed by aldehyde dehydrogenase (NAD+): aldh16a1, 117456943, 117457113, aldh3a2b, 117460601; aldehyde dehydrogenase family 9 member A1: 117445033, aldh9a1b; aldehyde dehydrogenase family 7 member A1: 117445293, 117445447.
  S-Adenosylmethioninamine + Spermidine => Spermine. S-Adenosylmethioninamine + Spermidine <=> 5'-Methylthioadenosine + Spermine (R02869, EC 2.5.1.22). Catalysed by spermine synthase: sms (117458621).
  Spermine => Spermidine. Spermine + Oxygen + H2O <=> Spermidine + 3-Aminopropanal + Hydrogen peroxide (R09076, EC 1.5.3.16). Catalysed by spermine oxidase: smox (117447540).
  L-Proline => Hydroxyproline. L-Proline + 2-Oxoglutarate + Oxygen <=> Hydroxyproline + Succinate + CO2 (R01252, EC 1.14.11.2). Catalysed by prolyl 4-hydroxylase: p4ha3 (117457101), 117458386, p4ha1b (117459682).
  Hydroxyproline => L-1-Pyrroline-3-hydroxy-5-carboxylate. Hydroxyproline + Quinone <=> L-1-Pyrroline-3-hydroxy-5-carboxylate + Hydroquinone (R03295, EC 1.5.5.3). Catalysed by hydroxyproline dehydrogenase: prodh2 (117464422).
  L-1-Pyrroline-3-hydroxy-5-carboxylate => Hydroxyproline. Hydroxyproline + NAD+ <=> L-1-Pyrroline-3-hydroxy-5-carboxylate + NADH + H+ (R03291, EC 1.5.1.2). Catalysed by pyrroline-5-carboxylate reductase: pycr3, pycr1a, 117458890, 117458999.
  L-1-Pyrroline-3-hydroxy-5-carboxylate => Hydroxyproline. Hydroxyproline + NADP+ <=> L-1-Pyrroline-3-hydroxy-5-carboxylate + NADPH + H+ (R03293, EC 1.5.1.2). Catalysed by pyrroline-5-carboxylate reductase: pycr3, pycr1a, 117458890, 117458999.
  L-erythro-4-Hydroxyglutamate => (4R)-4-Hydroxy-2-oxoglutarate. L-erythro-4-Hydroxyglutamate + 2-Oxoglutarate <=> (4R)-4-Hydroxy-2-oxoglutarate + L-Glutamate (R05052, EC 2.6.1.1). Catalysed by aspartate aminotransferase, cytoplasmic: 117451066, got1l1 (117452988), got1 (117459315); aspartate aminotransferase, mitochondrial: 117468263.
  D-Proline => 1-Pyrroline-2-carboxylate. D-Proline + Oxygen <=> 1-Pyrroline-2-carboxylate + Hydrogen peroxide (R02894, EC 1.4.3.3). Catalysed by D-amino-acid oxidase: 117452809.
  Peptide => L-Proline. Peptide + H2O <=> L-Proline + Peptide (R00135, EC 3.4.11.5). Catalysed by cytosol aminopeptidase: lap3 (117453796).
  trans-3-Hydroxy-L-proline => 1-Pyrroline-2-carboxylate. trans-3-Hydroxy-L-proline <=> 1-Pyrroline-2-carboxylate + H2O (R04374, EC 4.2.1.77). Catalysed by trans-L-3-hydroxyproline dehydratase: 117439588.

[Modules complete in this genome]
  Polyamine biosynthesis, arginine => ornithine => putrescine (M00134)
  Creatine pathway (M00047)
  Proline biosynthesis, glutamate => proline (M00015)
  Proline metabolism (M00972)
